# Fructose and mannose metabolism - Debaryomyces hansenii
KEGG pathway dha00051
Organism: Debaryomyces hansenii (Eukaryotes > Fungi > Ascomycetes > Pichiomycetes)
Genes are placed on KEGG's reference pathway by orthology. The organism may not use every step.
Class: Metabolism > Carbohydrate metabolism

## GDP-Man biosynthesis, Man => GDP-Man (module M01015, complete in this genome)
1) D-Mannose => D-Mannose 6-phosphate. ATP + D-Mannose <=> ADP + D-Mannose 6-phosphate (R01326, EC 2.7.1.1). Catalysed by hexokinase: DEHA2E06556g, DEHA2F13992g, DEHA2F24618g.
2) D-Mannose 6-phosphate <=> D-Mannose 1-phosphate (R01818, EC 5.4.2.8). Catalysed by phosphomannomutase: DEHA2C01518g.
3) D-Mannose 1-phosphate => GDP-mannose. GTP + D-Mannose 1-phosphate <=> Diphosphate + GDP-mannose (R00885, EC 2.7.7.13). Catalysed by mannose-1-phosphate guanylyltransferase: DEHA2E15862g, DEHA2F01056g.

## Further reactions
* D-Fructose 6-phosphate <=> D-Mannose 6-phosphate. D-Mannose 6-phosphate <=> D-Fructose 6-phosphate (R00772, EC 5.3.1.8). Catalysed by mannose-6-phosphate isomerase: DEHA2B09350g.
* D-Fructose => D-Fructose 6-phosphate. ATP + D-Fructose <=> ADP + D-Fructose 6-phosphate (R00760, EC 2.7.1.1). Catalysed by hexokinase: DEHA2E06556g, DEHA2F13992g, DEHA2F24618g.
* D-Fructose 6-phosphate => D-Fructose 1,6-bisphosphate. ATP + D-Fructose 6-phosphate <=> ADP + D-Fructose 1,6-bisphosphate (R00756, EC 2.7.1.11). Catalysed by 6-phosphofructokinase 1: DEHA2D10186g, DEHA2G20768g.
* D-Fructose 1,6-bisphosphate => D-Fructose 6-phosphate. D-Fructose 1,6-bisphosphate + H2O <=> D-Fructose 6-phosphate + Orthophosphate (R00762, EC 3.1.3.11). Catalysed by fructose-1,6-bisphosphatase I: DEHA2F01100g.
* D-Fructose 1,6-bisphosphate <=> D-Glyceraldehyde 3-phosphate. D-Fructose 1,6-bisphosphate <=> Glycerone phosphate + D-Glyceraldehyde 3-phosphate (R01068, EC 4.1.2.13). Catalysed by fructose-bisphosphate aldolase, class II: DEHA2D17798g.
* D-Glyceraldehyde 3-phosphate <=> Glycerone phosphate (R01015, EC 5.3.1.1). Catalysed by triosephosphate isomerase (TIM): DEHA2F06754g.
* D-Fructose 6-phosphate => beta-D-Fructose 2,6-bisphosphate. ATP + D-Fructose 6-phosphate <=> ADP + beta-D-Fructose 2,6-bisphosphate (R13202, EC 2.7.1.105). Catalysed by 6-phosphofructo-2-kinase: DEHA2B15576g, DEHA2D03124g.
* beta-D-Fructose 2,6-bisphosphate => D-Fructose 6-phosphate. beta-D-Fructose 2,6-bisphosphate + H2O <=> D-Fructose 6-phosphate + Orthophosphate (R00763, EC 3.1.3.46). Catalysed by 6-phosphofructo-2-kinase / fructose-2,6-biphosphatase 2: DEHA2A11374g; 6-phosphofructo-2-kinase / fructose-2,6-biphosphatase 4: DEHA2C02068g.
* D-Fructose 1-phosphate <=> Glycerone phosphate + D-Glyceraldehyde (R02568, EC 4.1.2.13). Catalysed by fructose-bisphosphate aldolase, class II: DEHA2D17798g.
* D-Glyceraldehyde => D-Glyceraldehyde 3-phosphate. ATP + D-Glyceraldehyde <=> ADP + D-Glyceraldehyde 3-phosphate (R01059, EC 2.7.1.28). Catalysed by triose/dihydroxyacetone kinase / FAD-AMP lyase (cyclizing): DEHA2A03542g, DEHA2A12342g, DEHA2B12892g, DEHA2F01034g.
* L-Rhamnofuranose => L-Rhamnono-1,4-lactone. L-Rhamnofuranose + NAD+ <=> L-Rhamnono-1,4-lactone + NADH + H+ (R03942, EC 1.1.1.173). Catalysed by L-rhamnose 1-dehydrogenase: DEHA2E01100g.
* L-Rhamnono-1,4-lactone => L-Rhamnonate. L-Rhamnono-1,4-lactone + H2O <=> L-Rhamnonate (R03772, EC 3.1.1.65). Catalysed by L-rhamnono-1,4-lactonase: DEHA2E01078g.
* L-Rhamnonate => 2-Dehydro-3-deoxy-L-rhamnonate. L-Rhamnonate <=> 2-Dehydro-3-deoxy-L-rhamnonate + H2O (R03774, EC 4.2.1.90). Catalysed by L-rhamnonate dehydratase: DEHA2E01122g.
* 2-Dehydro-3-deoxy-L-rhamnonate => (S)-Lactaldehyde. 2-Dehydro-3-deoxy-L-rhamnonate <=> (S)-Lactaldehyde + Pyruvate (R02261, EC 4.1.2.53). Catalysed by 2-keto-3-deoxy-L-rhamnonate aldolase: DEHA2C17688g, DEHA2E00660g, DEHA2E01056g, DEHA2G19448g.
* D-Allose 6-phosphate <=> D-Allulose 6-phosphate (R09030, EC 5.3.1.6). Catalysed by ribose 5-phosphate isomerase B: DEHA2A12320g, DEHA2B12914g.
* L-Sorbose => D-Sorbitol. D-Sorbitol + NADP+ <=> L-Sorbose + NADPH + H+ (R07346, EC 1.1.1.289). Catalysed by sorbose reductase: DEHA2A12386g, DEHA2A14322g, DEHA2A14344g, DEHA2E08866g, DEHA2E08910g, DEHA2F00990g.
* L-Rhamnose => L-Rhamnono-1,4-lactone. L-Rhamnose + NADP+ <=> L-Rhamnono-1,4-lactone + NADPH + H+ (R10788, EC 1.1.1.377, 1.1.1.378). Catalysed by L-rhamnose 1-dehydrogenase: DEHA2E01100g.
* L-Rhamnose => L-Rhamnono-1,4-lactone. L-Rhamnose + NAD+ <=> L-Rhamnono-1,4-lactone + NADH + H+ (R10995, EC 1.1.1.378). Catalysed by L-rhamnose 1-dehydrogenase: DEHA2E01100g.

## Modules complete in this genome
* GDP-Man biosynthesis, Man => GDP-Man (M01015)
* GDP-Man biosynthesis, Fru-6P => GDP-Man (M01000)
